Organism: Zoysia japonica

Inferred computationally, by protein orthology, from the curated rice pathway; names of forms and residue numbers follow that pathway's proteins.

Steps (the source gives no order):

Step 1: Expression of CINV1
Outputs: Homologues of CINV1
Takes place in: cytosol
Where:
  Homologues of CINV1 = any of Zjn_sc00058.1.g02480.1.am.mk, Zjn_sc00037.1.g05550.1.sm.mk, Zjn_sc00006.1.g03160.1.sm.mk

Step 2: Expression of DGL1
Outputs: Zjn_sc00030.1.g01230.1.sm.mkhc
Takes place in: nucleoplasm

Step 3: Expression of EL5
Outputs: Zjn_sc00017.1.g03010.1.am.mk
Takes place in: plasma membrane

Step 4: Expression of GATB
Outputs: Zjn_sc00087.1.g00630.1.am.mkhc
Takes place in: mitochondrial matrix

Step 5: Expression of GLU3
Outputs: Zjn_sc00014.1.g03400.1.sm.mk
Takes place in: plasma membrane

Step 6: Expression of GNA1
Outputs: Homologues of glucosamine 6-phosphate N-acetyltransferase (LOC_Os09g31310.1)
Takes place in: cytosol
Where:
  Homologues of glucosamine 6-phosphate N-acetyltransferase (LOC_Os09g31310.1) = any of Zjn_sc00022.1.g03080.1.sm.mkhc, Zjn_sc00018.1.g01890.1.am.mk

Step 7: Proteosomal degradation of IAA13
Inputs: Homologues of OsIAA11
Takes place in: nucleoplasm
Where:
  Homologues of OsIAA11 = any of Zjn_sc00014.1.g03780.1.sm.mkhc, Zjn_sc00013.1.g03980.1.sm.mkhc, Zjn_sc00105.1.g01790.1.am.mk, Zjn_sc00088.1.g01980.1.sm.mkhc

Step 8: Binding of IAA13 to ARF19
Inputs: Homologues of ARF (LOC_Os06g46410) + Homologues of OsIAA11
Outputs: ARF19:IAA13
Takes place in: nucleoplasm
Inhibitors (-): IAA
Where:
  Homologues of ARF (LOC_Os06g46410) = any of Zjn_sc00068.1.g01050.1.sm.mkhc, Zjn_sc00004.1.g13120.1.sm.mkhc, Zjn_sc00008.1.g02530.1.sm.mkhc
  ARF19:IAA13 = complex of Homologues of ARF (LOC_Os06g46410), Homologues of OsIAA11
  IAA = indole-3-acetic acid

Participating genes (16): Zjn_sc00004.1.g13120.1.sm.mkhc, Zjn_sc00006.1.g03160.1.sm.mk, Zjn_sc00008.1.g02530.1.sm.mkhc, Zjn_sc00013.1.g03980.1.sm.mkhc, Zjn_sc00014.1.g03400.1.sm.mk, Zjn_sc00014.1.g03780.1.sm.mkhc, Zjn_sc00017.1.g03010.1.am.mk, Zjn_sc00018.1.g01890.1.am.mk, Zjn_sc00022.1.g03080.1.sm.mkhc, Zjn_sc00030.1.g01230.1.sm.mkhc, Zjn_sc00037.1.g05550.1.sm.mk, Zjn_sc00058.1.g02480.1.am.mk, Zjn_sc00068.1.g01050.1.sm.mkhc, Zjn_sc00087.1.g00630.1.am.mkhc, Zjn_sc00088.1.g01980.1.sm.mkhc, Zjn_sc00105.1.g01790.1.am.mk

These steps make up the pathway: Primary root development
Plant Reactome R-ZJA-9030654; GO: primary root development (GO:0080022)

Part of: Root structure development